EMBL GEMs Thermus caliditerrae YIM 77777: Cofactor and Prosthetic Group Biosynthesis
Organism: Thermus caliditerrae YIM 77777
111 reactions and 88 genes.
The model file names no subsystems; reactions are grouped by the subsystem or pathway that their identifiers have in BiGG, VMH, KEGG or MetaCyc, so a group may be only a fragment of its pathway.

- Chorismate + L-Glutamine => 4-amino-4-deoxychorismate + L-Glutamate in the cytosol. 4-amino-4-deoxychorismate synthase (EC 2.6.1.85), no gene assigned.
- 4-amino-4-deoxychorismate => 4-Aminobenzoate + H+ + Pyruvate in the cytosol. 4-aminobenzoate synthase (EC 4.1.3.38), encoded by WP_038049207.1 or WP_051913596.1.
- 4-Aminobenzoate + 6-hydroxymethyl-dihydropterin pyrophosphate => Dihydropteroate + Diphosphate in the cytosol. Dihydropteroate synthase (EC 2.5.1.15), encoded by WP_038049664.1.
- ATP + Dihydropteroate + L-Glutamate => ADP + 7,8-Dihydrofolate + H+ + Phosphate in the cytosol. Dihydrofolate synthase (EC 6.3.2.17), encoded by WP_038047644.1 or WP_038048753.1 or WP_038049664.1.
- 7,8-Dihydrofolate + H+ + NADPH <=> NADP+ + 5,6,7,8-Tetrahydrofolate in the cytosol. Dihydrofolate reductase (EC 1.5.1.3), no gene assigned.
- Glyceraldehyde 3-phosphate + H+ + Pyruvate => CO2 + 1-deoxy-D-xylulose 5-phosphate in the cytosol. 1-deoxy-D-xylulose 5-phosphate synthase (EC 2.2.1.7), encoded by WP_038048592.1.
- 1-deoxy-D-xylulose 5-phosphate + H+ + NADPH => 2-C-methyl-D-erythritol 4-phosphate + NADP+ in the cytosol. 1-deoxy-D-xylulose reductoisomerase (EC 1.1.1.267), encoded by WP_038046002.1.
- 2-C-methyl-D-erythritol 4-phosphate + CTP + H+ => 4-(cytidine 5'-diphospho)-2-C-methyl-D-erythritol + Diphosphate in the cytosol. 2-C-methyl-D-erythritol 4-phosphate cytidylyltransferase (EC 2.7.7.60), encoded by WP_038049088.1.
- 4-(cytidine 5'-diphospho)-2-C-methyl-D-erythritol + ATP => 2-phospho-4-(cytidine 5'-diphospho)-2-C-methyl-D-erythritol + ADP + H+ in the cytosol. 4-(cytidine 5'-diphospho)-2-C-methyl-D-erythritol kinase (EC 2.7.1.148), encoded by WP_038049089.1.
- 2-phospho-4-(cytidine 5'-diphospho)-2-C-methyl-D-erythritol => 2-C-methyl-D-erythritol 2,4-cyclodiphosphate + CMP in the cytosol. 2-C-methyl-D-erythritol 2,4-cyclodiphosphate synthase (EC 4.6.1.12), encoded by WP_038048629.1.
- 2-C-methyl-D-erythritol 2,4-cyclodiphosphate + NADH => 1-hydroxy-2-methyl-2-(E)-butenyl 4-diphosphate + H2O + NAD+ in the cytosol. 2C-methyl-D-erythritol 2,4 cyclodiphosphate dehydratase, encoded by WP_081914497.1.
- H+ + 1-hydroxy-2-methyl-2-(E)-butenyl 4-diphosphate + NADH => Dimethylallyl diphosphate + H2O + NAD+ in the cytosol. 1-hydroxy-2-methyl-2-(E)-butenyl 4-diphosphate reductase (dmpp) (EC 1.17.1.2), encoded by WP_038049304.1 or WP_081914520.1.
- Dimethylallyl diphosphate + Isopentenyl diphosphate => Geranyl diphosphate + Diphosphate in the cytosol. Dimethylallyltranstransferase (EC 2.5.1.1), encoded by WP_038048002.1.
- Geranyl diphosphate + Isopentenyl diphosphate => Farnesyl diphosphate + Diphosphate in the cytosol. Geranyltranstransferase (EC 2.5.1.10), encoded by WP_038046854.1 or WP_038048002.1 or WP_038048841.1.
- Farnesyl diphosphate + 5 Isopentenyl diphosphate => All-trans-Octaprenyl diphosphate + 5 Diphosphate in the cytosol. Octaprenyl pyrophosphate synthase (EC 2.5.1.90), encoded by WP_038048002.1.
- 1,4-Dihydroxy-2-naphthoate + All-trans-Octaprenyl diphosphate => 2-Demethylmenaquinone 8 + CO2 + H+ + Diphosphate in the cytosol. 1,4-dihydroxy-2-naphthoate octaprenyltransferase, no gene assigned.
- 2-Demethylmenaquinone 8 + S-Adenosyl-L-methionine => S-Adenosyl-L-homocysteine + H+ + Menaquinone 8 in the cytosol. S-adenosylmethione:2-demethylmenaquinone methyltransferase, encoded by WP_038047605.1 or WP_038048257.1 or WP_038048934.1.
- Farnesyl diphosphate + 8 Isopentenyl diphosphate => 8 Diphosphate + Undecaprenyl diphosphate in the cytosol. Undecaprenyl diphosphate synthase (EC 2.5.1, 2.5.1.31, 2.5.1.), encoded by WP_038048841.1.
- Isopentenyl diphosphate <=> Dimethylallyl diphosphate in the cytosol. Isopentenyl-diphosphate D-isomerase (EC 5.3.3.2), encoded by WP_038046870.1.
- H+ + 1-hydroxy-2-methyl-2-(E)-butenyl 4-diphosphate + NADH => H2O + Isopentenyl diphosphate + NAD+ in the cytosol. 1-hydroxy-2-methyl-2-(E)-butenyl 4-diphosphate reductase (ipdp) (EC 1.17.1.2), encoded by WP_038049304.1 or WP_081914520.1.
- ATP + L-Cysteine + 1-deoxy-D-xylulose 5-phosphate + L-Tyrosine => 4-Methyl-5-(2-phosphoethyl)-thiazole + L-Alanine + AMP + CO2 + H+ + H2O + Diphosphate + 4-Hydroxy-benzyl alcohol in the cytosol. Thiazole phosphate synthesis, encoded by WP_038045219.1.
- 2-Methyl-4-amino-5-hydroxymethylpyrimidine diphosphate + 4-Methyl-5-(2-phosphoethyl)-thiazole + H+ => Diphosphate + Thiamin monophosphate in the cytosol. Thiamine-phosphate diphosphorylase (EC 2.5.1.3), encoded by WP_038045215.1 or WP_038045229.1.
- ATP + Thiamin monophosphate => ADP + Thiamine diphosphate in the cytosol. Thiamine-phosphate kinase (EC 2.7.4.16), encoded by WP_038047395.1.
- L-Alanine + Pyridoxal 5'-phosphate => Pyridoxamine 5'-phosphate + Pyruvate in the cytosol. Alanine transaminase, no gene assigned.
- H2O + O2 + Pyridoxamine 5'-phosphate => Hydrogen peroxide + Ammonium + Pyridoxal 5'-phosphate in the cytosol. Pyridoxamine 5'-phosphate oxidase (EC 1.4.3.5), encoded by WP_038047748.1.
- ATP + Dehydroglycine + 1-deoxy-D-xylulose 5-phosphate + H+ + IscS with bound sulfur + NADPH => 4-Methyl-5-(2-phosphoethyl)-thiazole + AMP + CO2 + 2 H2O + IscS sulfur acceptor protein + NADP+ + Diphosphate in the cytosol. Thiazole phosphate synthesis, no gene assigned.
- L-Cysteine + IscS sulfur acceptor protein => L-Alanine + IscS with bound sulfur in the cytosol. ISC Cysteine desulfuration, encoded by WP_038045767.1.
- [2Fe-1S] desulfurated iron-sulfur cluster + IscS with bound sulfur + IscU scaffold protein => 4 H+ + IscS sulfur acceptor protein + IscU with bound [2Fe-2S] cluster in the cytosol. ISC [2Fe-2S] regeneration, encoded by WP_038040346.1 and WP_038045767.1.
- FADH2 + 2 Fe2+ + 2 IscS with bound sulfur + IscU with bound [2Fe-2S] cluster => FAD + 6 H+ + 2 IscS sulfur acceptor protein + IscU with two bound [2Fe-2S] clusters in the cytosol. ISC [2Fe-2S] Synthesis II, encoded by WP_038040346.1 and WP_038045767.1.
- FADH2 + 2 H+ + IscU with two bound [2Fe-2S] clusters => FAD + IscU with bound [4Fe-4S] cluster in the cytosol. ISC [4Fe-4S] Reduction, encoded by WP_038040346.1 and WP_038045767.1.
- 4 H+ + IscU with bound [4Fe-4S] cluster => [4Fe-4S] iron-sulfur cluster + IscU scaffold protein in the cytosol. ISC [4Fe-4S] Transfer, encoded by WP_038040346.1 and WP_038045767.1.
- [4Fe-4S] iron-sulfur cluster + 2 S-Adenosyl-L-methionine + H+ + NAD+ + Octanoate (protein bound) => [2Fe-2S] iron-sulfur cluster + 2 5'-Deoxyadenosine + 2 Fe2+ + Lipoate (protein bound) + 2 L-Methionine + NADH in the cytosol. Lipoate synthase, encoded by WP_038048912.1.
- [2Fe-2S] iron-sulfur cluster + S-Adenosyl-L-methionine + Dethiobiotin => [2Fe-1S] desulfurated iron-sulfur cluster + Biotin + 5'-Deoxyadenosine + H+ + L-Methionine in the cytosol. Biotin synthase, no gene assigned.
- Dethiobiotin + 2 Sulfur <=> Biotin + Hydrogen sulfide in the cytosol. Biotin synthase (EC 2.8.1.6), no gene assigned.
- 5'-Deoxyadenosine + H2O => 5'-deoxyribose + Adenine in the cytosol. 5'-deoxyadenosine nuclosidase, encoded by WP_038047516.1.
- Fe2+ + Protoporphyrin => 2 H+ + Protoheme in the cytosol. Ferrochelatase (EC 4.99.1.1), encoded by WP_038045975.1.
- Fe2+ + Sirohydrochlorin => 3 H+ + Siroheme in the cytosol. Sirohydrochlorin ferrochelatase (EC 4.99.1.4), encoded by WP_038045205.1 or WP_038045211.1.
- 4 H+ + IscU with bound [2Fe-2S] cluster => [2Fe-2S] iron-sulfur cluster + IscU scaffold protein in the cytosol. ISC [2Fe-2S] Transfer, encoded by WP_038040346.1 and WP_038045767.1.
- IscS with bound sulfur + MoaD Protein with bound AMP + NADH => AMP + IscS sulfur acceptor protein + MoaD Protein with thiocarboxylate + NAD+ in the cytosol. MoaD sulfuration (nadh, assumed), no gene assigned.
- Cyclic pyranopterin monophosphate + Cu2+ + 2 MoaD Protein with thiocarboxylate => 5 H+ + 2 MoaD Protein with carboxylate + Molybdopterin in the cytosol. Molybdopterin synthase, no gene assigned.
- ATP + H+ + MoaD Protein with carboxylate => MoaD Protein with bound AMP + Diphosphate in the cytosol. Molybdopterin synthase sulfurylase, no gene assigned.
- ATP + H+ + Molybdopterin => Adenylated molybdopterin + Diphosphate in the cytosol. Molybdopterin adenylyltransferase (EC 2.7.7.75), encoded by WP_038048757.1.
- Molybdenum cofactor + Adenylated molybdopterin => AMP + Bis-molybdenum cofactor + Cu2+ in the cytosol. Bis-molybdenum cofactor synthase, encoded by WP_038045490.1.
- Bis-molybdenum cofactor + GTP + H+ => Bis-molybdopterin mono-guanine dinucleotide + Diphosphate in the cytosol. Bis-molybdopterin guanine dinucleotide synthase (single GDP), encoded by WP_038045879.1 or WP_038046289.1.
- Bis-molybdopterin mono-guanine dinucleotide + GTP + H+ => Bis-molybdopterin guanine dinucleotide + Diphosphate in the cytosol. Bis-molybdopterin guanine dinucleotide synthase, encoded by WP_038045879.1 or WP_038046289.1.
- 2 H+ + Molybdate + Adenylated molybdopterin => AMP + Cu2+ + H2O + Molybdenum cofactor in the cytosol. Molybdenum cofactor synthase, encoded by WP_038045490.1.
- ATP + L-Glutamate + TRNA (Glu) => AMP + L-Glutamyl-tRNA(Glu) + Diphosphate in the cytosol. Glutamyl-tRNA synthetase (EC 6.1.1.24), encoded by WP_038045725.1.
- L-Glutamyl-tRNA(Glu) + H+ + NADPH => L-Glutamate 1-semialdehyde + NADP+ + TRNA (Glu) in the cytosol. Glutamyl-tRNA reductase (EC 1.2.1.70), encoded by WP_038041351.1.
- L-Glutamate 1-semialdehyde <=> 5-Amino-4-oxopentanoate in the cytosol. Glutamate-1-semialdehyde aminotransferase (EC 5.4.3.8), encoded by WP_038046625.1.
- 2 5-Amino-4-oxopentanoate => H+ + 2 H2O + Porphobilinogen in the cytosol. Porphobilinogen synthase (EC 4.2.1.24), encoded by WP_038047850.1.
- H2O + 4 Porphobilinogen => Hydroxymethylbilane + 4 Ammonium in the cytosol. Hydroxymethylbilane synthase (EC 4.3.1.8), encoded by WP_038048749.1.
- Hydroxymethylbilane => H2O + Uroporphyrinogen III in the cytosol. Uroporphyrinogen-III synthase (EC 4.2.1.75), encoded by WP_038045326.1.
- 2 S-Adenosyl-L-methionine + Uroporphyrinogen III => 2 S-Adenosyl-L-homocysteine + Dihydrosirohydrochlorin + H+ in the cytosol. Uroporphyrinogen methyltransferase (EC 2.1.1.107), encoded by WP_038045205.1 or WP_038045211.1.
- Dihydrosirohydrochlorin + NAD+ => H+ + NADH + Sirohydrochlorin in the cytosol. Sirohydrochlorin dehydrogenase (NAD) (EC 1.3.1.76), encoded by WP_038045205.1 or WP_038045211.1.
- 4 H+ + Uroporphyrinogen III => 4 CO2 + Coproporphyrinogen III in the cytosol. Uroporphyrinogen decarboxylase (uroporphyrinogen III) (EC 4.1.1.37), encoded by WP_038045978.1.
- 2 S-Adenosyl-L-methionine + Coproporphyrinogen III => 2 CO2 + 2 5'-Deoxyadenosine + 2 L-Methionine + Protoporphyrinogen IX in the cytosol. Oxygen Independent coproporphyrinogen-III oxidase (EC 1.3.99.22), encoded by WP_038049599.1.
- 1.5 O2 + Protoporphyrinogen IX => 3 H2O + Protoporphyrin in the cytosol. Protoporphyrinogen oxidase (aerobic) (EC 1.3.3.4), encoded by WP_038045734.1 or WP_038045974.1.
- L-Glutamate + 2-Oxo-3-hydroxy-4-phosphobutanoate <=> 2-Oxoglutarate + O-Phospho-4-hydroxy-L-threonine in the cytosol. O-Phospho-4-hydroxy-L-threonine:2-oxoglutarate aminotransferase (EC 2.6.1.52), no gene assigned.
- 2-Oxoglutarate + H+ + Isochorismate => 2-succinyl-5-enolpyruvyl-6-hydroxy-3-cyclohexene-1-carboxylate + CO2 in the cytosol. 2-succinyl-5-enolpyruvyl-6-hydroxy-3-cyclohexene-1-carboxylate synthase (EC 2.2.1.9), no gene assigned.
- 2-succinyl-5-enolpyruvyl-6-hydroxy-3-cyclohexene-1-carboxylate => 2-Succinyl-6-hydroxy-2,4-cyclohexadiene-1-carboxylate + Pyruvate in the cytosol. 2-succinyl-6-hydroxy-2,4-cyclohexadiene 1-carboxylate synthase (EC 4.2.99.20), encoded by WP_038046091.1.
- 2-Succinyl-6-hydroxy-2,4-cyclohexadiene-1-carboxylate => H2O + O-Succinylbenzoate in the cytosol. O-succinylbenzoate-CoA synthase (EC 4.2.1.113), encoded by WP_038046599.1.
- ATP + CoA + O-Succinylbenzoate => AMP + Diphosphate + O-Succinylbenzoyl-CoA in the cytosol. O-succinylbenzoate-CoA ligase (EC 6.2.1.26), encoded by WP_038046094.1.
- H+ + O-Succinylbenzoyl-CoA => 1,4-dihydroxy-2-napthoyl-CoA + H2O in the cytosol. 1,4-dihydroxy-2-napthoyl-CoA synthase, no gene assigned.
- 1,4-dihydroxy-2-napthoyl-CoA + H2O => CoA + 1,4-Dihydroxy-2-naphthoate + H+ in the cytosol. 1,4-dihydroxy-2-napthoyl-CoA thioesterase, encoded by WP_038046168.1.
- 2-Demethylmenaquinol 8 + S-Adenosyl-L-methionine => S-Adenosyl-L-homocysteine + H+ + Menaquinol 8 in the cytosol. S-adenosylmethione:2-demthylmenaquinole methyltransferase (menaquinone 8) (EC 2.1.1.163), encoded by WP_038048252.1 or WP_038048934.1.
- 5-amino-1-(5-phospho-D-ribosyl)imidazole + H2O + NAD+ => 4-Amino-2-methyl-5-phosphomethylpyrimidine + 2 Formate + 3 H+ + NADH in the cytosol. 4-amino-2-methyl-5-phosphomethylpyrimidine synthetase, encoded by WP_038045223.1.
- 4-Amino-2-methyl-5-phosphomethylpyrimidine + ATP => 2-Methyl-4-amino-5-hydroxymethylpyrimidine diphosphate + ADP in the cytosol. Phosphomethylpyrimidine kinase (EC 2.7.4.7), encoded by WP_038045229.1.
- L-Aspartate + H+ => Beta-Alanine + CO2 in the cytosol. Aspartate 1-decarboxylase (EC 4.1.1.15), encoded by WP_038046742.1.
- Beta-Alanine + ATP + (R)-Pantoate => AMP + H+ + (R)-Pantothenate + Diphosphate in the cytosol. Pantothenate synthase (EC 6.3.2.1), encoded by WP_038045469.1 or WP_038049045.1.
- ATP + (R)-Pantothenate => D-4'-Phosphopantothenate + ADP + H+ in the cytosol. Pantothenate kinase (EC 2.7.1.33), encoded by WP_038046772.1 or WP_038047709.1.
- L-Aspartate + Fumarate => H+ + Iminoaspartate + Succinate in the cytosol. L-aspartate oxidase (EC 1.5.99), encoded by WP_038046474.1.
- Dihydroxyacetone phosphate + Iminoaspartate => 2 H2O + Phosphate + Quinolinate in the cytosol. Quinolinate synthase (EC 2.5.1.72), encoded by WP_038046479.1.
- 2 H+ + 5-Phospho-alpha-D-ribose 1-diphosphate + Quinolinate => CO2 + Nicotinate D-ribonucleotide + Diphosphate in the cytosol. Nicotinate-nucleotide diphosphorylase (carboxylating) (EC 2.4.2.19), encoded by WP_038046483.1.
- ATP + Cobinamide + H+ <=> Adenosyl cobinamide + Inorganic triphosphate in the cytosol. Cobinamide adenyltransferase (EC 2.5.1.17), encoded by WP_038045237.1.
- ATP + Cob(I)alamin + H+ <=> Adenosylcobalamin + Inorganic triphosphate in the cytosol. Cob(I)alamin adenosyltransferase (EC 2.5.1.17), encoded by WP_038045237.1.
- ATP + Cobinamide + H2O => Adenosyl cobinamide + Phosphate + Diphosphate in the cytosol. Cobinamide adenyltransferase, encoded by WP_038045237.1.
- ATP + Cob(I)alamin + H2O => Adenosylcobalamin + Phosphate + Diphosphate in the cytosol. Cob(I)alamin adenosyltransferase (EC 2.5.1.17), encoded by WP_038045237.1.
- GTP + H2O => Cyclic pyranopterin monophosphate + Diphosphate in the cytosol. Cyclic pyranopterin monophosphate synthase (EC 4.1.99.18), encoded by WP_038045365.1 and WP_038048570.1.
- D-Ribulose 5-phosphate => 3,4-dihydroxy-2-butanone 4-phosphate + Formate + H+ in the cytosol. 3,4-Dihydroxy-2-butanone-4-phosphate synthase (EC 4.1.99.12), encoded by WP_038046114.1.
- 4-(1-D-Ribitylamino)-5-aminouracil + 3,4-dihydroxy-2-butanone 4-phosphate => 6,7-Dimethyl-8-(1-D-ribityl)lumazine + 2 H2O + Phosphate in the cytosol. Riboflavin synthase (EC 2.5.1.78), encoded by WP_038048803.1 or (WP_038046112.1 and WP_038048803.1).
- 2 6,7-Dimethyl-8-(1-D-ribityl)lumazine => 4-(1-D-Ribitylamino)-5-aminouracil + Riboflavin in the cytosol. Riboflavin synthase (EC 2.5.1.9), encoded by WP_038046112.1 or WP_038048803.1 or (WP_038046112.1 and WP_038048803.1).
- ATP + Riboflavin => ADP + FMN + H+ in the cytosol. Riboflavin kinase (EC 2.7.1.26), encoded by WP_038047346.1.
- ATP + FMN + H+ => FAD + Diphosphate in the cytosol. FMN adenylyltransferase (EC 2.7.7.2), encoded by WP_038047346.1.
- Dihydroneopterin <=> 6-hydroxymethyl dihydropterin + Glycolaldehyde in the cytosol. Dihydroneopterin aldolase reversible (EC 4.1.2.25), encoded by WP_038046020.1.
- 6-hydroxymethyl dihydropterin + ATP => 6-hydroxymethyl-dihydropterin pyrophosphate + AMP + H+ in the cytosol. 6-hydroxymethyl-dihydropterin pyrophosphokinase (EC 2.7.6.3), encoded by WP_038049126.1.
- D-Erythrose 4-phosphate + H2O + NAD+ <=> 4-Phospho-D-erythronate + 2 H+ + NADH in the cytosol. Erythrose 4-phosphate dehydrogenase (EC 1.2.1.72), encoded by WP_038046639.1.
- 4-Phospho-D-erythronate + NAD+ <=> H+ + NADH + 2-Oxo-3-hydroxy-4-phosphobutanoate in the cytosol. Erythronate 4-phosphate (4per) dehydrogenase (EC 1.1.1.290), encoded by WP_038046317.1.
- FAD + H+ + NADH => FADH2 + NAD+ in the cytosol. FAD reductase (EC 1.5.1.45), encoded by WP_038046345.1.
- ATP + GDP => AMP + H+ + Guanosine 3',5'-bis(diphosphate) in the cytosol. GDP diphosphokinase (EC 2.7.6.5), encoded by WP_038048940.1.
- H2O + Guanosine 3',5'-bis(diphosphate) => GDP + Diphosphate in the cytosol. Guanosine-3',5'-bis(diphosphate) 3'-diphosphatase (EC 3.1.7.2), encoded by WP_038048680.1.
- GTP + H2O => 2-Amino-4-hydroxy-6-(erythro-1,2,3-trihydroxypropyl)dihydropteridine triphosphate + Formate + H+ in the cytosol. GTP cyclohydrolase I (EC 3.5.4.16), encoded by WP_038048363.1.
- GTP + 3 H2O => 2,5-Diamino-6-(ribosylamino)-4-(3H)-pyrimidinone 5'-phosphate + Formate + 2 H+ + Diphosphate in the cytosol. GTP cyclohydrolase II (25drapp) (EC 3.5.4.25), encoded by WP_038046114.1.
- 2,5-Diamino-6-(ribosylamino)-4-(3H)-pyrimidinone 5'-phosphate + H+ + H2O => 5-Amino-6-(5'-phosphoribosylamino)uracil + Ammonium in the cytosol. Diaminohydroxyphosphoribosylaminopryrimidine deaminase (25drapp) (EC 3.5.4.26), encoded by WP_081914467.1.
- 5-Amino-6-(5'-phosphoribosylamino)uracil + H+ + NADPH => 5-Amino-6-(5'-phosphoribitylamino)uracil + NADP+ in the cytosol. 5-amino-6-(5-phosphoribosylamino)uracil reductase (EC 1.1.1.193), encoded by WP_081914467.1.
- 5-Amino-6-(5'-phosphoribitylamino)uracil + H2O => 4-(1-D-Ribitylamino)-5-aminouracil + Phosphate in the cytosol. Pyrimidine phosphatase (EC 3.1.3.-), no gene assigned.
- ATP + GTP => AMP + Guanosine 3'-diphosphate 5'-triphosphate + H+ in the cytosol. GTP diphosphokinase (EC 2.7.6.5), encoded by WP_038048940.1.
- Guanosine 3'-diphosphate 5'-triphosphate + H2O => GTP + Diphosphate in the cytosol. Guanosine 3'-diphosphate 5'-triphosphate 3'-diphosphatase (EC 3.1.7.2), encoded by WP_038048680.1.
- 4-Amino-5-hydroxymethyl-2-methylpyrimidine + ATP => 4-Amino-2-methyl-5-phosphomethylpyrimidine + ADP + H+ in the cytosol. Hydroxymethylpyrimidine kinase (ATP) (EC 2.7.1.49), encoded by WP_038045229.1.
- Chorismate <=> Isochorismate in the cytosol. Isochorismate synthase (EC 5.4.4.2), no gene assigned.
- H+ + Octanoyl-ACP (n-C8:0ACP) => Acyl carrier protein + Octanoate (protein bound) in the cytosol. Lipoyl(octanoyl) transferase, encoded by WP_038048910.1.
- 3-Methyl-2-oxobutanoate + H2O + 5,10-Methylenetetrahydrofolate => 2-Dehydropantoate + 5,6,7,8-Tetrahydrofolate in the cytosol. 3-methyl-2-oxobutanoate hydroxymethyltransferase (EC 2.1.2.11), encoded by WP_038047480.1.
- 2-Dehydropantoate + H+ + NADPH => NADP+ + (R)-Pantoate in the cytosol. 2-dehydropantoate 2-reductase (EC 1.1.1.169), encoded by WP_038047058.1.
- H2O + NAD+ => AMP + 2 H+ + NMN in the cytosol. NAD diphosphatase (EC 3.6.1.9), encoded by WP_038045946.1.
- ATP + H+ + NMN => NAD+ + Diphosphate in the cytosol. Nicotinamide-nucleotide adenylyltransferase (EC 2.7.7.18), encoded by WP_038049029.1.
- ATP + Deamino-NAD+ + Ammonium => AMP + H+ + NAD+ + Diphosphate in the cytosol. NAD synthase (nh3) (EC 6.3.1.5), encoded by WP_038048863.1 and WP_038048866.1.
- H2O + Nicotinamide => Nicotinate + Ammonium in the cytosol. Nicotinamidase (EC 3.5.1.19), encoded by WP_038048816.1.
- ATP + H2O + Nicotinate + 5-Phospho-alpha-D-ribose 1-diphosphate => ADP + Nicotinate D-ribonucleotide + Phosphate + Diphosphate in the cytosol. Nicotinic acid mononucleotide pyrophosphorylase (EC 6.3.4.21), encoded by WP_038046724.1.
- N-((R)-4-Phosphopantothenoyl)-L-cysteine + H+ => CO2 + Pantetheine 4'-phosphate in the cytosol. Phosphopantothenoylcysteine decarboxylase (EC 4.1.1.36), encoded by WP_038047944.1.
- ATP + H+ + Pantetheine 4'-phosphate => Dephospho-CoA + Diphosphate in the cytosol. Pantetheine-phosphate adenylyltransferase (EC 2.7.7.3), encoded by WP_038046610.1.
- ATP + Dephospho-CoA => ADP + CoA + H+ in the cytosol. Dephospho-CoA kinase (EC 2.7.1.24), encoded by WP_038046177.1.
- S-Adenosyl-L-methionine + NADPH + L-Tyrosine => P-Cresol + 5'-Deoxyadenosine + Dehydroglycine + H+ + L-Methionine + NADP+ in the cytosol. Tyrosine lyase (EC 4.1.99.19), encoded by WP_038045219.1.

Genes: WP_038047516.1, WP_038049207.1, WP_051913596.1, WP_038048252.1, WP_038048934.1, WP_038047605.1, WP_038048257.1, WP_038045223.1, WP_081914467.1, WP_038046742.1, WP_038046474.1, WP_038045490.1, WP_038045879.1, WP_038046289.1, WP_038045237.1, WP_038049089.1, WP_038045365.1, WP_038048570.1, WP_038049599.1, WP_038046114.1, WP_038047644.1, WP_038048753.1, WP_038049664.1, WP_038046168.1, WP_038046020.1, WP_038048002.1, WP_038049304.1, WP_081914520.1, WP_038046177.1, WP_038047058.1, WP_038046002.1, WP_038048592.1, WP_038046639.1, WP_038046345.1, WP_038045975.1, WP_038047346.1, WP_038046625.1, WP_038048940.1, WP_038048680.1, WP_038041351.1, WP_038045725.1, WP_038046854.1, WP_038048841.1, WP_038048363.1, WP_038048749.1, WP_038045229.1, WP_038049126.1, WP_038040346.1, WP_038045767.1, WP_038046870.1, WP_038048910.1, WP_038048912.1, WP_081914497.1, WP_038048629.1, WP_038049088.1, WP_038047480.1, WP_038048757.1, WP_038045946.1, WP_038048863.1, WP_038048866.1, WP_038046724.1, WP_038049029.1, WP_038048816.1, WP_038046483.1, WP_038045469.1, WP_038049045.1, WP_038046317.1, WP_038046772.1, WP_038047709.1, WP_038047850.1, WP_038047944.1, WP_038045734.1, WP_038045974.1, WP_038046610.1, WP_038047748.1, WP_038046479.1, WP_038048803.1, WP_038046112.1, WP_038046091.1, WP_038045205.1, WP_038045211.1, WP_038046094.1, WP_038046599.1, WP_038045219.1, WP_038047395.1, WP_038045215.1, WP_038045326.1, WP_038045978.1